Leucodelphinidin biosynthesis

Organism: Jatropha curcas
Source: Plant Reactome R-JCU-1119322; GO: obsolete leucoanthocyanidin biosynthetic process (GO:0051557)

Inferred computationally, by protein orthology, from the curated rice pathway; names of forms and residue numbers follow that pathway's proteins.

Part of: Secondary metabolism

Steps:

(1) dihydrokaempferol + NADPH + H+ + O2 -> dihydroquercetin + NADP+ + H2O
Reaction: dihydrokaempferol + NADPH + H+ + O2 → dihydroquercetin + NADP+ + H2O
Takes place in: cytosol
Catalysed by: Homologues of flavonoid-3-hydroxylase (LOC_OS10G16974.1), flavonoid 3'-monooxygenase activity (EC 1.14.14.82)
Where:
  dihydroquercetin = (+)-taxifolin
  Homologues of flavonoid-3-hydroxylase (LOC_OS10G16974.1) = any of JcCB0126071.10, JcCA0080681.10

Members (2): JcCA0080681.10, JcCB0126071.10